IMP biosynthesis via salvage pathway in Pyronema omphalodes CBS 100304

Class: Purine metabolism. Proteins placed by automatic annotation (unreviewed entries).

Other members. Genes: PCON_04366 (U4LYD7)
